Methionine biosynthesis in Marisediminicola antarctica ZS314

Genome GCF_009930795.1 (Actinomycetota); 5 of 10 orthologous groups present.

- ThrA, Homoserine dehydrogenase (COG0460; EC 1.1.1.3): BHD05_RS08325 (WP_161886018.1, 445 aa)
- MetC, Cystathionine gamma-synthase (COG0626; EC 2.5.1.48): BHD05_RS00615 (WP_161884719.1, 380 aa), BHD05_RS04300 (WP_161885337.1, 461 aa), BHD05_RS08870 (WP_161886111.1, 402 aa)
- MET2, Homoserine O-acetyltransferase (COG2021; EC 2.3.1.31): BHD05_RS07645 (WP_161885905.1, 401 aa)
- MET17, O-acetylhomoserine sulfhydrylase (COG2873; EC 2.5.1.49): BHD05_RS06060 (WP_161885643.1, 470 aa), BHD05_RS07650 (WP_161885906.1, 440 aa)
- MetK, S-adenosylmethionine synthetase (COG0192; EC 2.5.1.6): BHD05_RS10495 (WP_161886378.1, 400 aa)
Not found in this genome: MetA (COG1897), MetE (COG0620), MetH1 (COG0646), MetH2 (COG1410), MetK2 (COG1812)
